selenate reduction

Organism: Zea mays Ms71
Source: MaizeGDB_E2P2_Ms71 E2P2 pathway table (computationally predicted pathway/genome database)

Identifier: PWY-6932
Synonyms: selenium metabolism; selenium assimilation
Pathway class: Selenium Metabolism
Linked pathways: hydrogen sulfide -> L-cysteine biosynthesis I
Evidence in the reference record: computational

Summary (from the reference record of this pathway):
General Background Selenium is an essential micronutrient for animals and humans but has not yet been proven to be an essential micronutrient for land plants [PMID 11683552, 16307305]. There is evidence, however, of Chlamydomonas proteins that contains a selenocysteine residue suggesting that algal species might also require Se0 [PMID 17105189, 12110581]. The health requirement of Se0 for humans and animals can be met by crops and forage plants that contain selenocompounds. Helianthus annuus among the oilseed crops was shown to be a good source for this micronutrient [PMID 15012198]. Despite its importance as a micronutrient, higher concentrations of Se0 are toxic to humans, other animals, and plants largely because transporters and enzymes involved in sulfur and sulfo-compound metabolism can often erroneously substitute Se0 for sulfur and can misincorporate seleno-amino acids into proteins [PMID 21913064, 12753978, 16661781]. In general, plants take up both selenate and selenite from soil. A series of reduction steps converts selenate to selenide / hydrogen selenide and this is assimilated into the seleno-amino acids selenocysteine and selenomethionine [PMID 19309459]. About This Pathway In many plant species the metabolism of selenium appears to mirror the metabolism of sulfur and often uses the same enzymes. Therefore, although this pathway has not been completely elucidated in plants, it has been built based on the comparable reductive sulfur assimilation pathway found in plants [PMID 16307305]. As in the sulfur reduction pathway, the ATP sulfurylase enzyme appears to catalyze the first step in selenium reduction. This claim is supported by the finding that overexpression of an Arabiopsis ATP sulfurylase promotes selenate reduction [PMID 9880353, 15941393]. The second step in the pathway is still being investigated. There is evidence for non-enzymatic conversion of adenosine 5'-phosphoselenate to selenite in vitro [PMID 328009], but selenite reductase activity has been observed in planta and has been measured in a number of selenium hyperaccumulators [PMID 15941393]. The latter part of the pathway is believed to differ from the parallel sulfur pathway. To date, there is no evidence that a sulfite reductase enzyme is needed to catalyze the transformation of selenite to hydrogen selenide in plants. Rather, evidence collected using pea chloroplasts suggests that this reaction can proceed non-enzymatically and uses both glutathione and NADPH as reducing agents. Expected intermediates are glutathioselenol and glutathioselenol. Analyses of the overall reduction of selenate to organic selenium suggest that the first step of selenate reduction is rate-limiting [PMID 9701603]. This pathway is believed to occur in the choloroplast [PMID 12753978].

Steps:
1. selenate + ATP + 2 H+ => adenosine 5'-phosphoselenate + diphosphate (EC 2.7.7.4; RXN-12720)
   enzyme: sulfate adenylyltransferase, encoded by Zm00035ab050820, Zm00035ab058390, Zm00035ab092310, Zm00035ab144520, Zm00035ab222060, Zm00035ab231050
2. adenosine 5'-phosphoselenate + 2 glutathione => selenite + AMP + glutathione disulfide + 3 H+ (EC 1.8.4.9; RXN-12721)
   enzyme: adenylyl-sulfate reductase (glutathione), encoded by Zm00035ab108760, Zm00035ab335700
3. selenite + 4 glutathione + 2 H+ => selenodiglutathione + glutathione disulfide + 3 H2O (RXN-12864; spontaneous)
4. selenodiglutathione + NADPH + H+ => glutathioselenol + glutathione + NADP+ (EC 1.8.1; RXN-12865)
   no enzyme is linked to this step in the database
5. glutathioselenol + NADPH + H+ => hydrogen selenide + glutathione + NADP+ (EC 1.8.1; RXN-12867)
   no enzyme is linked to this step in the database

Genes (8): Zm00035ab050820, Zm00035ab058390, Zm00035ab092310, Zm00035ab144520, Zm00035ab222060, Zm00035ab231050, Zm00035ab108760, Zm00035ab335700
